MapMan bin: Vesicle trafficking > post-Golgi trafficking > vesicle tethering > RAB5-RAB7-dependent pathway > MON1-CCZ1 RAB7 nucleotide exchange factor complex
Species: Coffea canephora
Database: MapMan bin assignment (PLAZA 5.0)
Identifier: 22.3.4.5.5
Parent bin: Vesicle trafficking > post-Golgi trafficking > vesicle tethering > RAB5-RAB7-dependent pathway
Child terms with annotated genes: Vesicle trafficking > post-Golgi trafficking > vesicle tethering > RAB5-RAB7-dependent pathway > MON1-CCZ1 RAB7 nucleotide exchange factor complex > component MON1/SAND (1); Vesicle trafficking > post-Golgi trafficking > vesicle tethering > RAB5-RAB7-dependent pathway > MON1-CCZ1 RAB7 nucleotide exchange factor complex > component CCZ1 (1)

Vesicle trafficking > post-Golgi trafficking > vesicle tethering > RAB5-RAB7-dependent pathway > MON1-CCZ1 RAB7 nucleotide exchange factor complex > component MON1/SAND (1):
Cc00_g12880

Vesicle trafficking > post-Golgi trafficking > vesicle tethering > RAB5-RAB7-dependent pathway > MON1-CCZ1 RAB7 nucleotide exchange factor complex > component CCZ1 (1):
- Cc11_g06590
